# Porphyrin metabolism - Opacimonas immobilis
KEGG pathway oim00860
Organism: Opacimonas immobilis (Prokaryotes > Bacteria > other Gammaproteobacteria > Opacimonas)
Genes are placed on KEGG's reference pathway by orthology. The organism may not use every step.
Only part of this genome's gene assignments is listed here.
Class: Metabolism > Metabolism of cofactors and vitamins

[Heme biosynthesis, plants and bacteria, glutamate => heme (module M00121, complete in this genome)]
Step 1: L-Glutamate => L-Glutamyl-tRNA(Glu). tRNA(Glu) + L-Glutamate + ATP <=> L-Glutamyl-tRNA(Glu) + Diphosphate + AMP (R05578, EC 6.1.1.17). Catalysed by glutamyl-tRNA synthetase: gltX (ACM613_09950).
Step 2: L-Glutamyl-tRNA(Glu) => (S)-4-Amino-5-oxopentanoate. L-Glutamyl-tRNA(Glu) + NADPH + H+ <=> (S)-4-Amino-5-oxopentanoate + tRNA(Glu) + NADP+ (R04109, EC 1.2.1.70). Catalysed by glutamyl-tRNA reductase: hemA (ACM613_09505).
Step 3: (S)-4-Amino-5-oxopentanoate => 5-Aminolevulinate. 5-Aminolevulinate <=> (S)-4-Amino-5-oxopentanoate (R02272, EC 5.4.3.8). Catalysed by glutamate-1-semialdehyde 2,1-aminomutase: hemL (ACM613_01640).
Step 4: 5-Aminolevulinate => Porphobilinogen. 2 5-Aminolevulinate <=> Porphobilinogen + 2 H2O (R00036, EC 4.2.1.24). Catalysed by porphobilinogen synthase: hemB (ACM613_04615).
Step 5: Porphobilinogen => Hydroxymethylbilane. 4 Porphobilinogen + H2O <=> Hydroxymethylbilane + 4 Ammonia (R00084, EC 2.5.1.61). Catalysed by hydroxymethylbilane synthase: hemC (ACM613_03620).
Step 6: Hydroxymethylbilane => Uroporphyrinogen III. Reaction R03165.
Step 7: Uroporphyrinogen III => Coproporphyrinogen III. Uroporphyrinogen III <=> Coproporphyrinogen III + 4 CO2 (R03197, EC 4.1.1.37). Catalysed by uroporphyrinogen decarboxylase: hemE (ACM613_04075).
Step 8: Coproporphyrinogen III => Protoporphyrinogen IX. Coproporphyrinogen III + Oxygen <=> Protoporphyrinogen IX + 2 CO2 + 2 H2O (R03220, EC 1.3.3.3). Catalysed by coproporphyrinogen III oxidase: hemF (ACM613_03410). Alternatively: Coproporphyrinogen III + 2 S-Adenosyl-L-methionine <=> Protoporphyrinogen IX + 2 CO2 + 2 L-Methionine + 2 5'-Deoxyadenosine (R06895, EC 1.3.98.3). Catalysed by oxygen-independent coproporphyrinogen III oxidase: hemN (ACM613_10825).
Step 9: Protoporphyrinogen IX => Protoporphyrin. Reaction R03222 or R09489 or R12605.
Step 10: Protoporphyrin => Heme. Protoporphyrin + Fe2+ <=> Heme + 2 H+ (R00310, EC 4.98.1.1). Catalysed by protoporphyrin/coproporphyrin ferrochelatase: hemH (ACM613_04135).

[Siroheme biosynthesis, glutamyl-tRNA => siroheme (module M00846, partly present)]
Step 1: L-Glutamyl-tRNA(Glu) => (S)-4-Amino-5-oxopentanoate. Reaction R04109 (hemA), as in step 2 of module M00121.
Step 2: (S)-4-Amino-5-oxopentanoate => 5-Aminolevulinate. Reaction R02272 (hemL), as in step 3 of module M00121.
Step 3: 5-Aminolevulinate => Porphobilinogen. Reaction R00036 (hemB), as in step 4 of module M00121.
Step 4: Porphobilinogen => Hydroxymethylbilane. Reaction R00084 (hemC), as in step 5 of module M00121.
Step 5: Hydroxymethylbilane => Uroporphyrinogen III. Reaction R03165.
Step 6: Uroporphyrinogen III => Precorrin 2. 2 S-Adenosyl-L-methionine + Uroporphyrinogen III <=> 2 S-Adenosyl-L-homocysteine + Precorrin 2 (R03194, EC 2.1.1.107). Catalysed by uroporphyrin-III C-methyltransferase / precorrin-2 dehydrogenase / sirohydrochlorin ferrochelatase: cysG (ACM613_04795).
Step 7: Precorrin 2 => Sirohydrochlorin. Precorrin 2 + NAD+ <=> Sirohydrochlorin + NADH + H+ (R03947, EC 1.3.1.76). Catalysed by uroporphyrin-III C-methyltransferase / precorrin-2 dehydrogenase / sirohydrochlorin ferrochelatase: cysG.
Step 8: Sirohydrochlorin => Siroheme. Siroheme + 2 H+ <=> Fe2+ + Sirohydrochlorin (R02864, EC 4.99.1.4). Catalysed by uroporphyrin-III C-methyltransferase / precorrin-2 dehydrogenase / sirohydrochlorin ferrochelatase: cysG.

[Further reactions]
Coproporphyrin III => Fe-coproporphyrin III. Fe-coproporphyrin III + 2 H+ <=> Coproporphyrin III + Fe2+ (R11329, EC 4.99.1.9). Catalysed by protoporphyrin/coproporphyrin ferrochelatase: hemH.
Uroporphyrinogen I => Coproporphyrinogen I. Uroporphyrinogen I <=> Coproporphyrinogen I + 4 CO2 (R04972, EC 4.1.1.37). Catalysed by uroporphyrinogen decarboxylase: hemE.
Fe2+ => Fe3+. Oxygen + 4 Fe2+ + 4 H+ <=> 4 Fe3+ + 2 H2O (R00078, EC 1.16.3.1). Catalysed by bacterioferritin: bfr (ACM613_08725), bfr (ACM613_08730).
Heme => Heme O. Heme + H2O + trans,trans-Farnesyl diphosphate <=> Heme O + Diphosphate (R07411, EC 2.5.1.141). Catalysed by heme o synthase: cyoE (ACM613_02525).

[Modules complete in this genome]
Heme biosynthesis, plants and bacteria, glutamate => heme (M00121)
